Organism: Mycoplana azooxidifex. Proteins placed by automatic annotation (unreviewed entries).

Member: phosphatidylglycerol--prolipoprotein diacylglyceryl transferase (EC 2.5.1.145). Genes: lgt (GGQ64_004255, A0A7W6DHB3)
  L-cysteinyl-[prolipoprotein] + a 1,2-diacyl-sn-glycero-3-phospho-(1'-sn-glycerol) = an S-1,2-diacyl-sn-glyceryl-L-cysteinyl-[prolipoprotein] + sn-glycerol 1-phosphate + H(+) [RHEA:56712]

Pathway: lipoprotein biosynthesis (diacylglyceryl transfer) (protein modification) in Mycoplana azooxidifex.
